Organism: Salinimicrobium catena. Proteins placed by automatic annotation (unreviewed entries).

Sub-pathway: 2-amino-4-hydroxy-6-hydroxymethyl-7,8-dihydropteridine diphosphate from 7,8-dihydroneopterin triphosphate
Step 3 of 4: dihydroneopterin aldolase (EC 4.1.2.25). Genes: SAMN04488034_101450 (A0A1H5IJT6)
  7,8-dihydroneopterin = 6-hydroxymethyl-7,8-dihydropterin + glycolaldehyde [RHEA:10540]

Sub-pathway: 7,8-dihydrofolate from 2-amino-4-hydroxy-6-hydroxymethyl-7,8-dihydropteridine diphosphate and 4-aminobenzoate
Step 1 of 2: dihydropteroate synthase (EC 2.5.1.15). Genes: SAMN04488034_104136 (A0A1H5NFC3)
  (7,8-dihydropterin-6-yl)methyl diphosphate + 4-aminobenzoate = 7,8-dihydropteroate + diphosphate [RHEA:19949]

Sub-pathway: 5,6,7,8-tetrahydrofolate from 7,8-dihydrofolate
Step 1 of 1: dihydrofolate reductase (EC 1.5.1.3). Genes: SAMN04488034_10946 (A0A1H5P6C3)
  (6S)-5,6,7,8-tetrahydrofolate + NADP(+) = 7,8-dihydrofolate + NADPH + H(+) [RHEA:15009]

Not placed at a step:
Other members. Genes: SAMN04488034_1012 (A0A1H5GVX9)

Pathway: tetrahydrofolate biosynthesis (cofactor biosynthesis) in Salinimicrobium catena.
